Organism: Manihot esculenta
Source: MapMan bin assignment (MapMan store resource 540)

Genes assigned to this bin (2):
- LOC110615574 (membrane protein of ER body-like protein)
- LOC110627903 (membrane protein of ER body 2)

MapMan bin: Solute transport > carrier-mediated transport > VIT family > metal cation transporter (MEB)
Identifier: 24.2.12.2
Parent bin: Solute transport > carrier-mediated transport > VIT family
